One subsystem of Path2Models BMID000000140665, a genome-scale metabolic model of Clavispora lusitaniae (strain ATCC 42720): 6 reactions and 11 genes.
The model assigns no subsystems; reactions are grouped by the KEGG pathway of their KEGG reaction, so a group may be only a fragment of its pathway. Arrows are two-way because the pipeline did not curate directions.

1. L-glutamate:NAD+ oxidoreductase (deaminating), EC 1.4.1.2, 1.4.1.3, 1.4.1.4
   H2O + NAD(+) + L-glutamate <-> H(+) + NADH(2-) + NH4(+) + 2-oxoglutarate  (intracellular)
   Genes: CLUG_05473 or CLUG_04306 or CLUG_03565 or CLUG_04333
   KEGG R00243

2. L-Alanine:NAD+ oxidoreductase (deaminating), EC 1.4.1.1
   H2O + L-alanine zwitterion + NAD(+) <-> H(+) + NADH(2-) + NH4(+) + pyruvate  (intracellular)
   Genes: CLUG_00723 or CLUG_05523
   KEGG R00396

3. L-Cysteine:oxygen oxidoreductase, EC 1.13.11.20
   H(+) + 3-sulfino-L-alanine <-> dioxygen + L-cysteine zwitterion  (intracellular)
   Genes: CLUG_03367
   KEGG R00893

4. 3-Sulfo-L-alanine carboxy-lyase (taurine-forming), EC 4.1.1.-, 4.1.1.15, 4.1.1.29
   H(+) + L-cysteate(1-) <-> CO(2) + taurine  (intracellular)
   Genes: CLUG_01331 or CLUG_05892
   KEGG R01682

5. 3-Sulfino-L-alanine carboxy-lyase, EC 4.1.1.15, 4.1.1.29
   H(+) + 3-sulfino-L-alanine <-> CO(2) + hypotaurine zwitterion  (intracellular)
   Genes: CLUG_01331 or CLUG_05892
   KEGG R02466

6. (5-L-glutamyl)-peptide:taurine 5-glutamyltransferase, EC 2.3.2.2
   taurine + (5-L-Glutamyl)-peptide <-> a peptide + 5-Glutamyl-taurine  (intracellular)
   Genes: CLUG_04092 or CLUG_04481
   KEGG R01687

Genes: CLUG_05473, CLUG_04306, CLUG_03565, CLUG_04333, CLUG_03367, CLUG_01331, CLUG_05892, CLUG_04092, CLUG_04481, CLUG_00723, CLUG_05523

Subsystem: Taurine and hypotaurine metabolism